16bestgem Ectocarpus fasciculatus MALE: glycogen degradation II
Organism: Ectocarpus fasciculatus
3 reactions and 13 genes.

reaction | equation | compartment | EC | gene rule | PMID
GLUCOKIN-RXN: hexokinase | D-glucopyranose + ATP -> D-glucopyranose 6-phosphate + ADP + H+ | cytosol | - | (E_fasciculatus_M_contig13_2771_1) or (E_fasciculatus_M_contig69_16426_1) or (E_fasciculatus_M_contig20_6660_1) or (E_fasciculatus_M_contig63_15819_1) or (E_fasciculatus_M_contig127_2471_1) | -
PHOSPHOGLUCMUT-RXN: phosphoglucomutase | α-D-glucopyranose 1-phosphate <-> D-glucopyranose 6-phosphate | cytosol | - | (E_fasciculatus_M_contig4_12238_1) or (E_fasciculatus_M_contig253_8492_1) or (E_fasciculatus_M_contig190_5967_1) or (E_fasciculatus_M_contig10_583_1) or (E_fasciculatus_M_contig104_973_1) or (E_fasciculatus_M_contig4_12238_1 and E_fasciculatus_M_contig4_12239_1) or (E_fasciculatus_M_contig60_15506_1) | -
RXN-19947 | an α-limit dextrin -> a debranched α-limit dextrin | cytosol | - | E_fasciculatus_M_contig21_7002_1 | -

Genes: E_fasciculatus_M_contig13_2771_1, E_fasciculatus_M_contig69_16426_1, E_fasciculatus_M_contig20_6660_1, E_fasciculatus_M_contig63_15819_1, E_fasciculatus_M_contig127_2471_1, E_fasciculatus_M_contig4_12238_1, E_fasciculatus_M_contig253_8492_1, E_fasciculatus_M_contig190_5967_1, E_fasciculatus_M_contig10_583_1, E_fasciculatus_M_contig104_973_1, E_fasciculatus_M_contig4_12239_1, E_fasciculatus_M_contig60_15506_1, E_fasciculatus_M_contig21_7002_1